Tryptophan metabolism - Aequoribacter fuscus
KEGG pathway afus00380
Organism: Aequoribacter fuscus (Prokaryotes > Bacteria > other Gammaproteobacteria > Aequoribacter)
The steps and any description are KEGG's general ones. This genome's genes are matched to them by orthology.
Class: Metabolism > Amino acid metabolism

Reactions:
  3-Hydroxy-L-kynurenine => 3-Hydroxyanthranilate. 3-Hydroxy-L-kynurenine + H2O <=> 3-Hydroxyanthranilate + L-Alanine (R02668, EC 3.7.1.3). Catalysed by kynureninase: kynU (EYZ66_06475).
  2-Aminomuconate semialdehyde => 2-Aminomuconate. 2-Aminomuconate semialdehyde + NAD+ + H2O <=> 2-Aminomuconate + H+ + NADH (R03889, EC 1.2.1.32). Catalysed by aminomuconate-semialdehyde/2-hydroxymuconate-6-semialdehyde dehydrogenase: EYZ66_02610, EYZ66_02675.
  3-Hydroxyanthranilate => Cinnavalininate. 2 3-Hydroxyanthranilate + 4 Oxygen <=> Cinnavalininate + 2 Superoxide + 2 Hydrogen peroxide + 2 H+ (R02670, EC 1.11.1.21). Catalysed by catalase-peroxidase: katG (EYZ66_08220).
  Indole-3-acetaldehyde => Indole-3-acetate. Indole-3-acetaldehyde + NAD+ + H2O <=> Indole-3-acetate + NADH + H+ (R02678, EC 1.2.1.3). Catalysed by aldehyde dehydrogenase (NAD+): EYZ66_03280, EYZ66_07530.
  (Indol-3-yl)acetamide => Indole-3-acetate. (Indol-3-yl)acetamide + H2O <=> Indole-3-acetate + Ammonia (R03096, EC 3.5.1.4). Catalysed by amidase: EYZ66_00430, EYZ66_11310.
  L-Formylkynurenine => Formylanthranilate. L-Formylkynurenine + H2O <=> Formylanthranilate + L-Alanine (R03936, EC 3.7.1.3). Catalysed by kynureninase: kynU.
  L-Kynurenine => Anthranilate. L-Kynurenine + H2O <=> Anthranilate + L-Alanine (R00987, EC 3.7.1.3). Catalysed by kynureninase: kynU.
  2-Oxoadipate => Glutaryl-CoA. 2-Oxoadipate + CoA + NAD+ <=> Glutaryl-CoA + CO2 + NADH + H+ (R01933, EC 1.2.1.-). Catalysed by dihydrolipoyl dehydrogenase: lpdA (EYZ66_07285); 2-oxoglutarate dehydrogenase E2 component (dihydrolipoamide succinyltransferase): odhB (EYZ66_07290).
  Glutaryl-CoA => Crotonoyl-CoA. Glutaryl-CoA + Electron-transferring flavoprotein <=> Crotonoyl-CoA + Reduced electron-transferring flavoprotein + CO2 (R02488, EC 1.3.8.6). Catalysed by glutaryl-CoA dehydrogenase: EYZ66_08400.
  Crotonoyl-CoA => (S)-3-Hydroxybutanoyl-CoA. (S)-3-Hydroxybutanoyl-CoA <=> Crotonoyl-CoA + H2O (R03026, EC 4.2.1.17). Catalysed by 3-hydroxyacyl-CoA dehydrogenase / enoyl-CoA hydratase / 3-hydroxybutyryl-CoA epimerase: EYZ66_09920.
  (S)-3-Hydroxybutanoyl-CoA => Acetoacetyl-CoA. (S)-3-Hydroxybutanoyl-CoA + NAD+ <=> Acetoacetyl-CoA + NADH + H+ (R01975, EC 1.1.1.35). Catalysed by 3-hydroxyacyl-CoA dehydrogenase / enoyl-CoA hydratase / 3-hydroxybutyryl-CoA epimerase: EYZ66_09920.
  Acetoacetyl-CoA => Acetyl-CoA. 2 Acetyl-CoA <=> CoA + Acetoacetyl-CoA (R00238, EC 2.3.1.9). Catalysed by acetyl-CoA C-acetyltransferase: EYZ66_03945, EYZ66_03950, EYZ66_02830, EYZ66_05200, EYZ66_06465, EYZ66_09120, EYZ66_09140, EYZ66_09925, EYZ66_12915.
  5-Hydroxyindoleacetaldehyde => 5-Hydroxyindoleacetate. 5-Hydroxyindoleacetaldehyde + NAD+ + H2O <=> 5-Hydroxyindoleacetate + H+ + NADH (R04903, EC 1.2.1.3). Catalysed by aldehyde dehydrogenase (NAD+): EYZ66_03280, EYZ66_07530.
